A KEGG organism pathway
Organism: Antrostomus carolinensis (chuck-will's-widow) (Eukaryotes > Animals > Birds > other Neoaves)
Genes are placed on KEGG's reference pathway by orthology. The organism may not use every step.
Only part of this genome's gene assignments is listed here.

Interactions and regulation (reference wiring, genes placed by orthology)
Key: -> activation, -| inhibition, => induced expression, =| repressed expression, --- binding, -+- dissociation, ..> indirect effect, -/- lost interaction, ... state change.
SIKE1 -| IKBKE
104525414 [DDX3X] --- TBK1
104532166 [ADAR] -| RNA
TRADD --- TRAF3; TANK; the complex of FADD + RIPK1
TRAF3 --- TANK
FADD -> the complex of CASP8/104523966 [CASP8] + CASP10
the complex of CASP8/104523966 [CASP8] + CASP10 -> IKBKB (indirect effect)
IKBKB phosphorylates NFKBIA
NFKBIA -+- NFKB1
NFKB1 => 104527107 [IFNA]; 104520009 [IFNB]; 104526410 [IL8]/104526412 [IL8]; IL12B
TRAF6 -> MAP3K1
MAP3K1 -> NFKB1; MAPK9/MAPK8/104530925 [JNK]; 104519375 [P38] group (104519375 [P38], 104520595 [P38], 104523137 [P38], 104528537 [P38]) (indirect effect)

Genes
FADD (104520328): FAS-associated death domain protein [K02373]
NFKB1 (104524289): nuclear factor NF-kappa-B p105 subunit [K02580]
RIPK1 (104518478): receptor-interacting serine/threonine-protein kinase 1 [K02861; EC 2.7.11.1]
TRADD (104532756): tumor necrosis factor receptor type 1-associated DEATH domain protein [K03171]
TRAF2 (104525088): TNF receptor-associated factor 2 [K03173; EC 2.3.2.27]
TRAF3 (104527415): TNF receptor-associated factor 3 [K03174]
TRAF6 (104523193): TNF receptor-associated factor 6 [K03175; EC 2.3.2.27]
104523966: caspase-8 [K04398; EC 3.4.22.61]
CASP8 (104532423): caspase-8 [K04398; EC 3.4.22.61]
CASP10 (104523965): caspase 10 [K04400; EC 3.4.22.63]
MAP3K1 (104526017): mitogen-activated protein kinase kinase kinase 1 [K04416; EC 2.7.11.25]
MAPK9 (104520979): mitogen-activated protein kinase 9 isoform X2 [K04440; EC 2.7.11.24]
MAPK8 (104527571): mitogen-activated protein kinase 8 isoform X1 [K04440; EC 2.7.11.24]
104530925: mitogen-activated protein kinase 10 [K04440; EC 2.7.11.24]
104519375: mitogen-activated protein kinase 11 [K04441; EC 2.7.11.24]
104520595: mitogen-activated protein kinase 12 [K04441; EC 2.7.11.24]
104523137: mitogen-activated protein kinase 13 [K04441; EC 2.7.11.24]
104528537: mitogen-activated protein kinase 14 [K04441; EC 2.7.11.24]
NFKBIA (104519341): NF-kappa-B inhibitor alpha [K04734]
TBK1 (104518023): TANK-binding kinase 1 [K05410; EC 2.7.11.10]
104527107: interferon alpha [K05414]
104520009: interferon beta [K05415]
IL12B (104518036): interleukin-12 subunit beta [K05425]
IKBKB (104518147): inhibitor of nuclear factor kappa-B kinase subunit beta [K07209; EC 2.7.11.10]
IKBKE (104521188): inhibitor of nuclear factor kappa-B kinase subunit epsilon [K07211; EC 2.7.11.10]
ATG5 (104520540): autophagy-related protein 5 [K08339]
CYLD (104529053): ubiquitin carboxyl-terminal hydrolase CYLD [K08601; EC 3.4.19.12]
104526410: interleukin-8 [K10030]
104526412: interleukin-8 [K10030]
TRIM25 (104527460): tripartite motif-containing protein 25 [K10652; EC 2.3.2.27]
104525414: ATP-dependent RNA helicase DDX3X isoform X2 [K11594; EC 5.6.2.7]
IFIH1 (104518380): interferon-induced helicase C domain-containing protein 1 [K12647; EC 5.6.2.6]
TANK (104527413): TRAF family member-associated NF-kappa-B activator [K12650]
AZI2 (104522869): 5-azacytidine-induced protein 2 [K12651]
NLRX1 (104523365): NLR family member X1 [K12653]
STING1 (104525604): stimulator of interferon genes protein [K12654]
SIKE1 (104525582): suppressor of IKK-epsilon [K12656]
104532166: double-stranded RNA-specific adenosine deaminase-like [K12968; EC 3.5.4.37]
ZNFX1 (104525531): NFX1-type zinc finger-containing protein 1 [K27391]

Name of this pathway: RIG-I-like receptor signaling pathway - Antrostomus carolinensis (chuck-will's-widow)
KEGG pathway acar04622
Class: Organismal Systems > Immune system
